Organism: Muntiacus muntjak. Proteins placed by automatic annotation (unreviewed entries).

Sub-pathway: (S)-dihydroorotate from bicarbonate
Step 2 of 3: aspartate carbamoyltransferase (EC 2.1.3.2); carbamoyl-phosphate synthase (glutamine-hydrolyzing) (EC 6.3.5.5); dihydroorotase (EC 3.5.2.3); carbamoyl-phosphate synthase (ammonia) (EC 6.3.4.16); glutaminase (EC 3.5.1.2). Genes: FD754_001950 (A0A5N3W8L4)
  carbamoyl phosphate + L-aspartate = N-carbamoyl-L-aspartate + phosphate + H(+) [RHEA:20013]
  hydrogencarbonate + L-glutamine + 2 ATP + H2O = carbamoyl phosphate + L-glutamate + 2 ADP + phosphate + 2 H(+) [RHEA:18633]
  (S)-dihydroorotate + H2O = N-carbamoyl-L-aspartate + H(+) [RHEA:24296]
  hydrogencarbonate + NH4(+) + 2 ATP = carbamoyl phosphate + 2 ADP + phosphate + 2 H(+) [RHEA:18029]
  L-glutamine + H2O = L-glutamate + NH4(+) [RHEA:15889]

Sub-pathway: orotate from (S)-dihydroorotate (quinone route)
Step 1 of 1: dihydroorotate dehydrogenase (quinone) (EC 1.3.5.2). Genes: FD754_016223 (A0A5N3VTK1)
  (S)-dihydroorotate + a quinone = orotate + a quinol [RHEA:30187]

Not placed at a step:
Other members. Genes: FD754_002750 (A0A5N3WAV8)

Pathway: UMP biosynthesis via de novo pathway (pyrimidine metabolism) in Muntiacus muntjak.
